A KEGG organism pathway
Organism: Phocoena phocoena (harbor porpoise) (Eukaryotes > Animals > Mammals > Artiodactyla)
Derived from the reference map by orthology, which does not show that the pathway is active here.
Only part of this genome's gene assignments is listed here.

[Reactions]
  Naphthalene => (1S,2R)-Naphthalene 1,2-oxide + (1R,2S)-Naphthalene 1,2-oxide. Naphthalene + NADPH + Oxygen + H+ <=> (1R,2S)-Naphthalene 1,2-oxide + NADP+ + H2O (R07000, EC 1.14.14.1, 1.14.14.-). Catalysed by cytochrome P450 family 1 subfamily A1: CYP1A1 (136142281); cytochrome P450 family 1 subfamily A2: 136117874; cytochrome P450 family 2 subfamily E1: CYP2E1 (136136360); cytochrome P450 family 2 subfamily S1: 136140580.
  (1R,2S)-Naphthalene 1,2-oxide => (1R)-Hydroxy-(2R)-glutathionyl-1,2-dihydronaphthalene. (1R,2S)-Naphthalene 1,2-oxide + Glutathione <=> (1R)-Hydroxy-(2R)-glutathionyl-1,2-dihydronaphthalene (R07002, EC 2.5.1.18). Catalysed by prostaglandin-H2 D-isomerase / glutathione transferase: HPGDS (136123921); glutathione S-transferase kappa 1: GSTK1 (136128095); glutathione S-transferase P: GSTP1 (136127055), 136127056.
  (1R,2S)-Naphthalene 1,2-oxide => 1,2-Dihydronaphthalene-1,2-diol. (1R,2S)-Naphthalene 1,2-oxide + H2O <=> 1,2-Dihydronaphthalene-1,2-diol (R07013, EC 3.3.2.9). Catalysed by microsomal epoxide hydrolase: EPHX1 (136120688).
  (1S,2R)-Naphthalene 1,2-oxide => (1R)-Glutathionyl-(2R)-hydroxy-1,2-dihydronaphthalene. (1S,2R)-Naphthalene 1,2-oxide + Glutathione <=> (1R)-Glutathionyl-(2R)-hydroxy-1,2-dihydronaphthalene (R07003, EC 2.5.1.18). Catalysed by prostaglandin-H2 D-isomerase / glutathione transferase: HPGDS; glutathione S-transferase kappa 1: GSTK1; glutathione S-transferase P: GSTP1, 136127056.
  (1S,2R)-Naphthalene 1,2-oxide => (1S)-Hydroxy-(2S)-glutathionyl-1,2-dihydronaphthalene. (1S,2R)-Naphthalene 1,2-oxide + Glutathione <=> (1S)-Hydroxy-(2S)-glutathionyl-1,2-dihydronaphthalene (R07004, EC 2.5.1.18). Catalysed by prostaglandin-H2 D-isomerase / glutathione transferase: HPGDS; glutathione S-transferase kappa 1: GSTK1; glutathione S-transferase P: GSTP1, 136127056.
  (1S,2R)-Naphthalene 1,2-oxide => 1,2-Dihydronaphthalene-1,2-diol. (1S,2R)-Naphthalene 1,2-oxide + H2O <=> 1,2-Dihydronaphthalene-1,2-diol (R07014, EC 3.3.2.9). Catalysed by microsomal epoxide hydrolase: EPHX1.
  Naphthalene => (1S,2R)-Naphthalene 1,2-oxide + (1R,2S)-Naphthalene 1,2-oxide. Naphthalene + NADPH + Oxygen + H+ <=> (1S,2R)-Naphthalene 1,2-oxide + NADP+ + H2O (R07001, EC 1.14.14.1, 1.14.14.-). Catalysed by cytochrome P450 family 1 subfamily A1: CYP1A1; cytochrome P450 family 1 subfamily A2: 136117874; cytochrome P450 family 2 subfamily E1: CYP2E1; cytochrome P450 family 2 subfamily S1: 136140580.
  1-Nitronaphthalene => 1-Nitronaphthalene-5,6-oxide + 1-Nitronaphthalene-7,8-oxide. 1-Nitronaphthalene + NADPH + Oxygen + H+ <=> 1-Nitronaphthalene-7,8-oxide + NADP+ + H2O (R07021, EC 1.14.14.1, 1.14.14.-). Catalysed by cytochrome P450 family 1 subfamily A1: CYP1A1; cytochrome P450 family 1 subfamily A2: 136117874; cytochrome P450 family 2 subfamily E1: CYP2E1.
  1-Nitronaphthalene-7,8-oxide => 1-Nitro-7-hydroxy-8-glutathionyl-7,8-dihydronaphthalene. 1-Nitronaphthalene-7,8-oxide + Glutathione <=> 1-Nitro-7-hydroxy-8-glutathionyl-7,8-dihydronaphthalene (R07023, EC 2.5.1.18). Catalysed by prostaglandin-H2 D-isomerase / glutathione transferase: HPGDS; glutathione S-transferase kappa 1: GSTK1; glutathione S-transferase P: GSTP1, 136127056.
  1-Nitronaphthalene-7,8-oxide => 1-Nitro-7-glutathionyl-8-hydroxy-7,8-dihydronaphthalene. 1-Nitronaphthalene-7,8-oxide + Glutathione <=> 1-Nitro-7-glutathionyl-8-hydroxy-7,8-dihydronaphthalene (R07024, EC 2.5.1.18). Catalysed by prostaglandin-H2 D-isomerase / glutathione transferase: HPGDS; glutathione S-transferase kappa 1: GSTK1; glutathione S-transferase P: GSTP1, 136127056.
  1-Nitronaphthalene-5,6-oxide => 1-Nitro-5-hydroxy-6-glutathionyl-5,6-dihydronaphthalene. 1-Nitronaphthalene-5,6-oxide + Glutathione <=> 1-Nitro-5-hydroxy-6-glutathionyl-5,6-dihydronaphthalene (R07025, EC 2.5.1.18). Catalysed by prostaglandin-H2 D-isomerase / glutathione transferase: HPGDS; glutathione S-transferase kappa 1: GSTK1; glutathione S-transferase P: GSTP1, 136127056.
  1-Nitronaphthalene-5,6-oxide => 1-Nitro-5-glutathionyl-6-hydroxy-5,6-dihydronaphthalene. 1-Nitronaphthalene-5,6-oxide + Glutathione <=> 1-Nitro-5-glutathionyl-6-hydroxy-5,6-dihydronaphthalene (R07026, EC 2.5.1.18). Catalysed by prostaglandin-H2 D-isomerase / glutathione transferase: HPGDS; glutathione S-transferase kappa 1: GSTK1; glutathione S-transferase P: GSTP1, 136127056.
  1-Nitronaphthalene-5,6-oxide => 1-Nitro-5,6-dihydroxy-dihydronaphthalene. 1-Nitronaphthalene-5,6-oxide + H2O <=> 1-Nitro-5,6-dihydroxy-dihydronaphthalene (R07027, EC 3.3.2.9). Catalysed by microsomal epoxide hydrolase: EPHX1.
  1-Nitronaphthalene => 1-Nitronaphthalene-5,6-oxide + 1-Nitronaphthalene-7,8-oxide. 1-Nitronaphthalene + NADPH + Oxygen + H+ <=> 1-Nitronaphthalene-5,6-oxide + NADP+ + H2O (R07022, EC 1.14.14.1, 1.14.14.-). Catalysed by cytochrome P450 family 1 subfamily A1: CYP1A1; cytochrome P450 family 1 subfamily A2: 136117874; cytochrome P450 family 2 subfamily E1: CYP2E1.
  Bromobenzene => Bromobenzene-3,4-oxide. Bromobenzene + NADPH + Oxygen + H+ <=> Bromobenzene-3,4-oxide + NADP+ + H2O (R07066, EC 1.14.14.-). Catalysed by cytochrome P450 family 2 subfamily E1: CYP2E1.
  Bromobenzene-3,4-oxide => 3,4-Dihydro-3-hydroxy-4-S-glutathionyl bromobenzene. Bromobenzene-3,4-oxide + Glutathione <=> 3,4-Dihydro-3-hydroxy-4-S-glutathionyl bromobenzene (R07069, EC 2.5.1.18). Catalysed by prostaglandin-H2 D-isomerase / glutathione transferase: HPGDS; glutathione S-transferase kappa 1: GSTK1; glutathione S-transferase P: GSTP1, 136127056.
  Bromobenzene-3,4-oxide => Bromobenzene-3,4-dihydrodiol. Bromobenzene-3,4-oxide + H2O <=> Bromobenzene-3,4-dihydrodiol (R07071, EC 3.3.2.9). Catalysed by microsomal epoxide hydrolase: EPHX1.
  4-Bromophenol => 4-Bromophenol-2,3-epoxide. 4-Bromophenol + NADPH + Oxygen + H+ <=> 4-Bromophenol-2,3-epoxide + NADP+ + H2O (R07075, EC 1.14.14.-). Catalysed by cytochrome P450 family 2 subfamily E1: CYP2E1.
  Bromobenzene => Bromobenzene-2,3-oxide. Bromobenzene + NADPH + Oxygen + H+ <=> Bromobenzene-2,3-oxide + NADP+ + H2O (R07068, EC 1.14.14.-). Catalysed by cytochrome P450 family 2 subfamily E1: CYP2E1.
  Bromobenzene-2,3-oxide => 2,3-Dihydro-2-S-glutathionyl-3-hydroxy bromobenzene. Bromobenzene-2,3-oxide + Glutathione <=> 2,3-Dihydro-2-S-glutathionyl-3-hydroxy bromobenzene (R07070, EC 2.5.1.18). Catalysed by prostaglandin-H2 D-isomerase / glutathione transferase: HPGDS; glutathione S-transferase kappa 1: GSTK1; glutathione S-transferase P: GSTP1, 136127056.
  Bromobenzene-2,3-oxide => Bromobenzene-2,3-dihydrodiol. Bromobenzene-2,3-oxide + H2O <=> Bromobenzene-2,3-dihydrodiol (R07072, EC 3.3.2.9). Catalysed by microsomal epoxide hydrolase: EPHX1.
  Benzo[a]pyrene => Benzo[a]pyrene-4,5-oxide + Benzo[a]pyrene-9,10-oxide + Benzo[a]pyrene-7,8-oxide. Benzo[a]pyrene + NADPH + Oxygen + H+ <=> Benzo[a]pyrene-9,10-oxide + NADP+ + H2O (R07079, EC 1.14.14.1). Catalysed by cytochrome P450 family 1 subfamily A1: CYP1A1; cytochrome P450 family 1 subfamily B1: CYP1B1 (136133942).
  Benzo[a]pyrene-7,8-oxide => Benzo[a]pyrene-7,8-dihydrodiol. Benzo[a]pyrene-7,8-oxide + H2O <=> Benzo[a]pyrene-7,8-dihydrodiol (R07082, EC 3.3.2.9). Catalysed by microsomal epoxide hydrolase: EPHX1.
  Benzo[a]pyrene-7,8-dihydrodiol => 7,8-Dihydro-7-hydroxy-8-S-glutathionyl-benzo[a]pyrene. Benzo[a]pyrene-7,8-dihydrodiol + Glutathione <=> 7,8-Dihydro-7-hydroxy-8-S-glutathionyl-benzo[a]pyrene + H2O (R07084, EC 2.5.1.18). Catalysed by prostaglandin-H2 D-isomerase / glutathione transferase: HPGDS; glutathione S-transferase kappa 1: GSTK1; glutathione S-transferase P: GSTP1, 136127056.
  Benzo[a]pyrene-7,8-dihydrodiol => Benzo[a]pyrene-7,8-dihydrodiol-9,10-oxide. Benzo[a]pyrene-7,8-dihydrodiol + NADPH + Oxygen + H+ <=> Benzo[a]pyrene-7,8-dihydrodiol-9,10-oxide + NADP+ + H2O (R07085, EC 1.14.14.1). Catalysed by cytochrome P450 family 1 subfamily A1: CYP1A1; cytochrome P450 family 1 subfamily B1: CYP1B1.
  9-Hydroxybenzo[a]pyrene => 9-Hydroxybenzo[a]pyrene-4,5-oxide. 9-Hydroxybenzo[a]pyrene + NADPH + Oxygen + H+ <=> 9-Hydroxybenzo[a]pyrene-4,5-oxide + NADP+ + H2O (R07087, EC 1.14.14.1). Catalysed by cytochrome P450 family 1 subfamily A1: CYP1A1; cytochrome P450 family 1 subfamily B1: CYP1B1.
  Benzo[a]pyrene-4,5-oxide => 4,5-Dihydro-4-hydroxy-5-S-glutathionyl-benzo[a]pyrene. Benzo[a]pyrene-4,5-oxide + Glutathione <=> 4,5-Dihydro-4-hydroxy-5-S-glutathionyl-benzo[a]pyrene (R07083, EC 2.5.1.18). Catalysed by prostaglandin-H2 D-isomerase / glutathione transferase: HPGDS; glutathione S-transferase kappa 1: GSTK1; glutathione S-transferase P: GSTP1, 136127056.
  Benzo[a]pyrene => Benzo[a]pyrene-4,5-oxide + Benzo[a]pyrene-9,10-oxide + Benzo[a]pyrene-7,8-oxide. Benzo[a]pyrene + NADPH + Oxygen + H+ <=> Benzo[a]pyrene-7,8-oxide + NADP+ + H2O (R07080, EC 1.14.14.1). Catalysed by cytochrome P450 family 1 subfamily A1: CYP1A1; cytochrome P450 family 1 subfamily B1: CYP1B1.
  Benzo[a]pyrene => Benzo[a]pyrene-4,5-oxide + Benzo[a]pyrene-9,10-oxide + Benzo[a]pyrene-7,8-oxide. Benzo[a]pyrene + NADPH + Oxygen + H+ <=> Benzo[a]pyrene-4,5-oxide + NADP+ + H2O (R07081, EC 1.14.14.1). Catalysed by cytochrome P450 family 1 subfamily A1: CYP1A1; cytochrome P450 family 1 subfamily B1: CYP1B1.
  1,1-Dichloroethylene => 2,2-Dichloroacetaldehyde. 1,1-Dichloroethylene + NADPH + Oxygen + H+ <=> 2,2-Dichloroacetaldehyde + NADP+ + H2O (R07088, EC 1.14.14.-). Catalysed by cytochrome P450 family 2 subfamily E1: CYP2E1.
  2,2-Dichloroacetaldehyde => S-(2,2-Dichloro-1-hydroxy)ethyl glutathione. 2,2-Dichloroacetaldehyde + Glutathione <=> S-(2,2-Dichloro-1-hydroxy)ethyl glutathione (R07091, EC 2.5.1.18). Catalysed by prostaglandin-H2 D-isomerase / glutathione transferase: HPGDS; glutathione S-transferase kappa 1: GSTK1; glutathione S-transferase P: GSTP1, 136127056.
  1,1-Dichloroethylene => 1,1-Dichloroethylene epoxide. 1,1-Dichloroethylene + NADPH + Oxygen + H+ <=> 1,1-Dichloroethylene epoxide + NADP+ + H2O (R07089, EC 1.14.14.-). Catalysed by cytochrome P450 family 2 subfamily E1: CYP2E1.
  1,1-Dichloroethylene epoxide => 2-(S-Glutathionyl)acetyl chloride. 1,1-Dichloroethylene epoxide + Glutathione <=> 2-(S-Glutathionyl)acetyl chloride + Hydrochloric acid (R07092, EC 2.5.1.18). Catalysed by prostaglandin-H2 D-isomerase / glutathione transferase: HPGDS; glutathione S-transferase kappa 1: GSTK1; glutathione S-transferase P: GSTP1, 136127056.
  2-(S-Glutathionyl)acetyl chloride => 2-(S-Glutathionyl)acetyl glutathione. 2-(S-Glutathionyl)acetyl chloride + Glutathione <=> 2-(S-Glutathionyl)acetyl glutathione + Hydrochloric acid (R07094, EC 2.5.1.18). Catalysed by prostaglandin-H2 D-isomerase / glutathione transferase: HPGDS; glutathione S-transferase kappa 1: GSTK1; glutathione S-transferase P: GSTP1, 136127056.
  1,1-Dichloroethylene => Chloroacetyl chloride. 1,1-Dichloroethylene + NADPH + Oxygen + H+ <=> Chloroacetyl chloride + NADP+ + H2O (R07090, EC 1.14.14.-). Catalysed by cytochrome P450 family 2 subfamily E1: CYP2E1.
  Chloroacetyl chloride => S-(2-Chloroacetyl)glutathione. Chloroacetyl chloride + Glutathione <=> S-(2-Chloroacetyl)glutathione + Hydrochloric acid (R07093, EC 2.5.1.18). Catalysed by prostaglandin-H2 D-isomerase / glutathione transferase: HPGDS; glutathione S-transferase kappa 1: GSTK1; glutathione S-transferase P: GSTP1, 136127056.
  Trichloroethene => TCE epoxide. Trichloroethene + NADPH + Oxygen + H+ <=> TCE epoxide + NADP+ + H2O (R07098, EC 1.14.14.1, 1.14.14.-). Catalysed by cytochrome P450 family 1 subfamily A1: CYP1A1; cytochrome P450 family 1 subfamily A2: 136117874; cytochrome P450 family 2 subfamily E1: CYP2E1.
  Trichloroethene <=> Chloral. Trichloroethene + NADPH + Oxygen + H+ <=> Chloral + NADP+ + H2O (R07099, EC 1.14.14.1, 1.14.14.-). Catalysed by cytochrome P450 family 1 subfamily A1: CYP1A1; cytochrome P450 family 1 subfamily A2: 136117874; cytochrome P450 family 2 subfamily E1: CYP2E1.
  Chloral hydrate => Trichloroacetate. Chloral hydrate + NAD+ <=> Trichloroacetate + NADH + H+ (R07104, EC 1.2.1.5). Catalysed by aldehyde dehydrogenase (NAD(P)+): 136127060, ALDH3B1 (136127650), ALDH3A1 (136139190).
  Chloral hydrate => Trichloroethanol. Chloral hydrate + NADH + H+ <=> Trichloroethanol + NAD+ + H2O (R07105, EC 1.1.1.1). Catalysed by S-(hydroxymethyl)glutathione dehydrogenase / alcohol dehydrogenase: ADH5 (136123566), 136128022; alcohol dehydrogenase 4: ADH4 (136123785).
  Trichloroethanol <=> Trichloroethanol glucuronide. Trichloroethanol + UDP-glucuronate <=> Trichloroethanol glucuronide + UDP (R07106, EC 2.4.1.17). Catalysed by glucuronosyltransferase: 136123163, 136123166, 136123406, 136125829.
  Trichloroethanol => Trichloroacetate. Trichloroethanol + 2 NADPH + 2 Oxygen + 2 H+ <=> Trichloroacetate + 2 NADP+ + 3 H2O (R07107, EC 1.14.14.-). Catalysed by cytochrome P450 family 2 subfamily E1: CYP2E1.
  Trichloroethene => S-(1,2-Dichlorovinyl)glutathione. Trichloroethene + Glutathione <=> S-(1,2-Dichlorovinyl)glutathione + Hydrochloric acid (R07100, EC 2.5.1.18). Catalysed by prostaglandin-H2 D-isomerase / glutathione transferase: HPGDS; glutathione S-transferase kappa 1: GSTK1; glutathione S-transferase P: GSTP1, 136127056.
  1,2-Dibromoethane => 2-Bromoacetaldehyde. 1,2-Dibromoethane + NADPH + Oxygen + H+ <=> 2-Bromoacetaldehyde + NADP+ + H2O + Hydrobromic acid (R07112, EC 1.14.14.-). Catalysed by cytochrome P450 family 2 subfamily E1: CYP2E1.
  2-Bromoacetaldehyde => S-(Formylmethyl)glutathione. 2-Bromoacetaldehyde + Glutathione <=> S-(Formylmethyl)glutathione + Hydrobromic acid (R07116, EC 2.5.1.18). Catalysed by prostaglandin-H2 D-isomerase / glutathione transferase: HPGDS; glutathione S-transferase kappa 1: GSTK1; glutathione S-transferase P: GSTP1, 136127056.
  1,2-Dibromoethane => Glutathione episulfonium ion. 1,2-Dibromoethane + Glutathione + H+ <=> Glutathione episulfonium ion + 2 Hydrobromic acid (R07113, EC 2.5.1.18). Catalysed by prostaglandin-H2 D-isomerase / glutathione transferase: HPGDS; glutathione S-transferase kappa 1: GSTK1; glutathione S-transferase P: GSTP1, 136127056.
  Aflatoxin B1 => Aflatoxin M1. Aflatoxin B1 + Oxygen + NADPH + H+ <=> Aflatoxin M1 + H2O + NADP+ (R09405, EC 1.14.14.1). Catalysed by cytochrome P450 family 1 subfamily A2: 136117874.
  Aflatoxin B1 => Aflatoxin B1-endo-8,9-epoxide. Aflatoxin B1 + Oxygen + NADPH + H+ <=> Aflatoxin B1-endo-8,9-epoxide + H2O + NADP+ (R09407, EC 1.14.14.1). Catalysed by cytochrome P450 family 1 subfamily A2: 136117874.
  Aflatoxin B1 => Aflatoxin B1-exo-8,9-epoxide. Aflatoxin B1 + Oxygen + NADPH + H+ <=> Aflatoxin B1-exo-8,9-epoxide + H2O + NADP+ (R09408, EC 1.14.14.1). Catalysed by cytochrome P450 family 1 subfamily A2: 136117874.
  Aflatoxin B1-exo-8,9-epoxide => Aflatoxin B1exo-8,9-epoxide-GSH. Aflatoxin B1-exo-8,9-epoxide + Glutathione <=> Aflatoxin B1exo-8,9-epoxide-GSH (R09409, EC 2.5.1.18). Catalysed by prostaglandin-H2 D-isomerase / glutathione transferase: HPGDS; glutathione S-transferase kappa 1: GSTK1; glutathione S-transferase P: GSTP1, 136127056.
  Aflatoxin B1-exo-8,9-epoxide => Aflatoxin B1 diol. Aflatoxin B1-exo-8,9-epoxide + H2O <=> Aflatoxin B1 diol (R09410, EC 3.3.2.9). Catalysed by microsomal epoxide hydrolase: EPHX1.
  Aflatoxin B1 dialdehyde <=> 1,2,3,4-Tetrahydro-alpha,7-dihydroxy-beta-(hydroxymethyl)-9-methoxy-3,4-dioxocyclopenta[c][1]benzopyran-6-propanal (R09412). Catalysed by aflatoxin B1 aldehyde reductase: 136123498.
  1,2,3,4-Tetrahydro-alpha,7-dihydroxy-beta-(hydroxymethyl)-9-methoxy-3,4-dioxocyclopenta[c][1]benzopyran-6-propanal <=> 6-[2,3-Dihydroxy-1-(hydroxymethyl)propyl]-1,2-dihydro-7-hydroxy-9-methoxy-cyclopenta[c][1]benzopyran-3,4-dione (R09414). Catalysed by aflatoxin B1 aldehyde reductase: 136123498.
  Aflatoxin B1 dialdehyde <=> alpha-(1,2-Dihydroxyethyl)-1,2,3,4-tetrahydro-7-hydroxy-9-methoxy-3,4-dioxocyclopenta[c][1]benzopyran-6-acetaldehyde (R09413). Catalysed by aflatoxin B1 aldehyde reductase: 136123498.
  alpha-(1,2-Dihydroxyethyl)-1,2,3,4-tetrahydro-7-hydroxy-9-methoxy-3,4-dioxocyclopenta[c][1]benzopyran-6-acetaldehyde <=> 6-[2,3-Dihydroxy-1-(hydroxymethyl)propyl]-1,2-dihydro-7-hydroxy-9-methoxy-cyclopenta[c][1]benzopyran-3,4-dione (R09415). Catalysed by aflatoxin B1 aldehyde reductase: 136123498.
  7,12-Dimethylbenz[a]anthracene => 1a,11b-Dihydro-4,9-dimethylbenz[a]anthra[3,4-b]oxirene. 7,12-Dimethylbenz[a]anthracene + Oxygen + NADPH + H+ <=> 1a,11b-Dihydro-4,9-dimethylbenz[a]anthra[3,4-b]oxirene + H2O + NADP+ (R09416, EC 1.14.14.1). Catalysed by cytochrome P450 family 1 subfamily B1: CYP1B1.
  1a,11b-Dihydro-4,9-dimethylbenz[a]anthra[3,4-b]oxirene => trans-3,4-Dihydro-3,4-dihydroxy-7,12-dimethylbenz[a]anthracene. 1a,11b-Dihydro-4,9-dimethylbenz[a]anthra[3,4-b]oxirene + H2O <=> trans-3,4-Dihydro-3,4-dihydroxy-7,12-dimethylbenz[a]anthracene (R09417, EC 3.3.2.9). Catalysed by microsomal epoxide hydrolase: EPHX1.
  trans-3,4-Dihydro-3,4-dihydroxy-7,12-dimethylbenz[a]anthracene => (1aalpha,2beta,3alpha,11calpha)-1a,2,3,11c-Tetrahydro-6,11-dimethylbenzo[6,7]phenanthro[3,4-b]oxirene-2,3-diol. trans-3,4-Dihydro-3,4-dihydroxy-7,12-dimethylbenz[a]anthracene + Oxygen + NADPH + H+ <=> (1aalpha,2beta,3alpha,11calpha)-1a,2,3,11c-Tetrahydro-6,11-dimethylbenzo[6,7]phenanthro[3,4-b]oxirene-2,3-diol + H2O + NADP+ (R09418, EC 1.14.14.1). Catalysed by cytochrome P450 family 1 subfamily A1: CYP1A1; cytochrome P450 family 1 subfamily B1: CYP1B1.
  4-(N-Nitrosomethylamino)-1-(3-pyridyl)-1-butanone => 4-(Methylnitrosamino)-1-(3-pyridyl)-1-butanol. 4-(N-Nitrosomethylamino)-1-(3-pyridyl)-1-butanone + NADPH + H+ <=> 4-(Methylnitrosamino)-1-(3-pyridyl)-1-butanol + NADP+ (R09420, EC 1.1.1.146, 1.1.1.184). Catalysed by carbonyl reductase 1: 136122269; carbonyl reductase 2: 136139022; carbonyl reductase 3: 136122305; corticosteroid 11-beta-dehydrogenase isozyme 1: HSD11B1L (136120813), HSD11B1 (136127644).
  Links 4-(Methylnitrosamino)-1-(3-pyridyl)-1-butanol and 4-(Methylnitrosamino)-1-(3-pyridyl)-1-butanol glucuronide. 4-(Methylnitrosamino)-1-(3-pyridyl)-1-butanol + UDP-glucuronate <=> 4-(Methylnitrosamino)-1-(3-pyridyl)-1-butanol glucuronide + UDP (R09426, EC 2.4.1.17). Catalysed by glucuronosyltransferase: 136123163, 136123166, 136123406, 136125829.
  Links 4-(Methylnitrosamino)-1-(3-pyridyl)-1-butanol and NNAL-N-glucuronide. 4-(Methylnitrosamino)-1-(3-pyridyl)-1-butanol + UDP-glucuronate <=> NNAL-N-glucuronide + UDP (R09427, EC 2.4.1.17). Catalysed by glucuronosyltransferase: 136123163, 136123166, 136123406, 136125829.
  4-(N-Nitrosomethylamino)-1-(3-pyridyl)-1-butanone => 4-[(Hydroxymethyl)nitrosoamino]-1-(3-pyridinyl)-1-butanone. 4-(N-Nitrosomethylamino)-1-(3-pyridyl)-1-butanone + Oxygen + NADPH + H+ <=> 4-[(Hydroxymethyl)nitrosoamino]-1-(3-pyridinyl)-1-butanone + H2O + NADP+ (R09421, EC 1.14.14.-). Catalysed by cytochrome P450 family 2 subfamily E1: CYP2E1.
  4-(N-Nitrosomethylamino)-1-(3-pyridyl)-1-butanone => 4-Hydroxy-4-(methylnitrosoamino)-1-(3-pyridinyl)-1-butanone. 4-(N-Nitrosomethylamino)-1-(3-pyridyl)-1-butanone + Oxygen + NADPH + H+ <=> 4-Hydroxy-4-(methylnitrosoamino)-1-(3-pyridinyl)-1-butanone + H2O + NADP+ (R09423, EC 1.14.14.1). Catalysed by cytochrome P450 family 1 subfamily A1: CYP1A1.
  7,12-Dimethylbenz[a]anthracene => 7,12-Dimethylbenz[a]anthracene 5,6-oxide. 7,12-Dimethylbenz[a]anthracene + Oxygen + NADPH + H+ <=> 7,12-Dimethylbenz[a]anthracene 5,6-oxide + H2O + NADP+ (R09442, EC 1.14.14.1). Catalysed by cytochrome P450 family 1 subfamily A1: CYP1A1; cytochrome P450 family 1 subfamily B1: CYP1B1.
  7,12-Dimethylbenz[a]anthracene 5,6-oxide => trans-5,6-Dihydro-5,6-dihydroxy-7,12-dimethylbenz[a]anthracene. 7,12-Dimethylbenz[a]anthracene 5,6-oxide + H2O <=> trans-5,6-Dihydro-5,6-dihydroxy-7,12-dimethylbenz[a]anthracene (R09443, EC 3.3.2.9). Catalysed by microsomal epoxide hydrolase: EPHX1.

The pathway described above: Metabolism of xenobiotics by cytochrome P450 - Phocoena phocoena (harbor porpoise)
KEGG pathway pphc00980
Class: Metabolism > Xenobiotics biodegradation and metabolism
